Pyridoxal phosphate biosynthesis in Aequoribacter fuscus IMCC3088

Genome GCF_009910365.1 (Gammaproteobacteria); 5 of 8 orthologous groups present.

- PdxB, 4-phosphoerythronate dehydrogenase (COG1052; EC 1.1.1.290): EYZ66_RS01290 (WP_009575873.1, 323 aa), EYZ66_RS04880 (WP_009577206.1, 308 aa)
  4-phospho-D-erythronate + NAD(+) = (R)-3-hydroxy-2-oxo-4-phosphooxybutanoate + NADH + H(+)
- dxs, Deoxyxylulose-5-phosphate synthase (COG1154; EC 2.2.1.7): EYZ66_RS02405 (WP_009575569.1, 639 aa)
  D-glyceraldehyde 3-phosphate + pyruvate + H(+) = 1-deoxy-D-xylulose 5-phosphate + CO2
- pdxA, 4-hydroxy-L-threonine phosphate dehydrogenase PdxA (COG1995; EC 1.1.1.262): EYZ66_RS00595 (WP_009575095.1, 322 aa)
  4-(phosphooxy)-L-threonine + NAD(+) = 3-amino-2-oxopropyl phosphate + CO2 + NADH
- pdxJ, Pyridoxine 5'-phosphate synthase PdxJ (COG0854; EC 2.6.99.2): EYZ66_RS10405 (WP_009574999.1, 253 aa)
  3-amino-2-oxopropyl phosphate + 1-deoxy-D-xylulose 5-phosphate = pyridoxine 5'-phosphate + phosphate + 2 H2O + H(+)
- pdxH, Pyridoxine/pyridoxamine 5'-phosphate oxidase (COG0259; EC 1.4.3.5): EYZ66_RS01140 (WP_009575856.1, 213 aa)
  (1) pyridoxamine 5'-phosphate + O2 + H2O = pyridoxal 5'-phosphate + H2O2 + NH4(+). (2) pyridoxine 5'-phosphate + O2 = pyridoxal 5'-phosphate + H2O2
Not found in this genome: pdxK (COG2240), SNZ1 (COG0214), SNZ2 (COG0311)
